MapMan bin: Coenzyme metabolism > iron-sulfur cluster assembly machinery > mitochondrial ISC system > assembly phase > adrenodoxin
Species: Trifolium pratense
Database: MapMan bin assignment (PLAZA 5.0)
Identifier: 7.11.2.1.5
Parent bin: Coenzyme metabolism > iron-sulfur cluster assembly machinery > mitochondrial ISC system > assembly phase

Genes assigned to this bin (1):
- TPR.G8739
